Glycerol degradation via glycerol kinase pathway in Microbacterium kyungheense

Class: Polyol metabolism. Proteins placed by automatic annotation (unreviewed entries).

Sub-pathway: sn-glycerol 3-phosphate from glycerol
Step 1 of 1: glycerol kinase (EC 2.7.1.30). Genes: glpK (FB391_0724, A0A543FL51)
  glycerol + ATP = sn-glycerol 3-phosphate + ADP + H(+) [RHEA:21644]
